N(7)-methylguanine-tRNA biosynthesis in Corynebacterium heidelbergense

Class: tRNA modification. Proteins placed by automatic annotation (unreviewed entries).

Member: tRNA (guanine(46)-N(7))-methyltransferase (EC 2.1.1.33). Genes: trmB (DLJ54_03050, A0A364V759)
  guanosine(46) in tRNA + S-adenosyl-L-methionine = N(7)-methylguanosine(46) in tRNA + S-adenosyl-L-homocysteine [RHEA:42708]
